Glycerolipid metabolism in Balaenoptera musculus (part 2 of 2)

Class: Lipid metabolism. Proteins placed by automatic annotation (unreviewed entries).

Member: diacylglycerol O-acyltransferase (EC 2.3.1.20); retinol O-fatty-acyltransferase (EC 2.3.1.76). Genes: DGAT1 (A0A8B8VMU2)
  1,2-di-(9Z-octadecenoyl)-sn-glycerol + (9Z)-octadecenoyl-CoA = 1,2,3-tri-(9Z-octadecenoyl)-glycerol + CoA [RHEA:38219]
  an acyl-CoA + a 1,2-diacyl-sn-glycerol = a triacyl-sn-glycerol + CoA [RHEA:10868]
  1-O-(9Z-octadecyl)-3-(9Z-octadecenoyl)-glycerol + (9Z)-octadecenoyl-CoA = 1-O-(9Z-octadecenyl)-2,3-di-(9Z-octadecenoyl)glycerol + CoA [RHEA:55344]
  2-(9Z-octadecenoyl)-glycerol + (9Z)-octadecenoyl-CoA = 1,2-di-(9Z-octadecenoyl)-sn-glycerol + CoA [RHEA:37911]
  1-(9Z-octadecenoyl)-glycerol + (9Z)-octadecenoyl-CoA = 1,2-di-(9Z-octadecenoyl)-glycerol + CoA [RHEA:37915]
  1,2-di-(9Z-octadecenoyl)-sn-glycerol + hexadecanoyl-CoA = 1,2-di-(9Z)-octadecenoyl-3-hexadecanoyl-sn-glycerol + CoA [RHEA:38163]
  1,3-di-(9Z-octadecenoyl)-glycerol + (9Z)-octadecenoyl-CoA = 1,2,3-tri-(9Z-octadecenoyl)-glycerol + CoA [RHEA:38435]
  13-cis-retinol + hexadecanoyl-CoA = 13-cis-retinyl hexadecanoate + CoA [RHEA:55296]
  hexadecane-1,2-diol + 2 hexadecanoyl-CoA = 1,2-O,O-dihexadecanoyl-1,2-hexadecanediol + 2 CoA [RHEA:38211]
  2,3-di-(9Z)-octadecenoyl-sn-glycerol + (9Z)-octadecenoyl-CoA = 1,2,3-tri-(9Z-octadecenoyl)-glycerol + CoA [RHEA:38439]
  1-O-(9Z-octadecenyl)-glycerol + (9Z)-octadecenoyl-CoA = 1-O-(9Z-octadecyl)-3-(9Z-octadecenoyl)-glycerol + CoA [RHEA:55340]
  1-octadecanoyl-2-(5Z,8Z,11Z,14Z-eicosatetraenoyl)-sn-glycerol + (9Z)-octadecenoyl-CoA = 1-octadecanoyl-2-(5Z,8Z,11Z,14Z)-eicosatetraenoyl-3-(9Z)-octadecenoyl-sn-glycerol + CoA [RHEA:38307]
  all-trans-retinol + hexadecanoyl-CoA = all-trans-retinyl hexadecanoate + CoA [RHEA:38175]
  1,2-di-(9Z-octadecenoyl)-glycerol + (9Z)-octadecenoate + H(+) = 1,2,3-tri-(9Z-octadecenoyl)-glycerol + H2O [RHEA:38379]
  all-trans-retinol + an acyl-CoA = an all-trans-retinyl ester + CoA [RHEA:11488]
  2-(9Z-octadecenoyl)-glycerol + hexadecanoyl-CoA = 1-hexadecanoyl-2-(9Z-octadecenoyl)-sn-glycerol + CoA [RHEA:38071]
  hexadecan-1-ol + hexadecanoyl-CoA = hexadecyl hexadecanoate + CoA [RHEA:38167]
  hexadecane-1,2-diol + hexadecanoyl-CoA = 2-hydroxyhexadecyl hexadecanoate + CoA [RHEA:38171]
Member: diacylglycerol kinase (ATP) (EC 2.7.1.107). Genes: DGKD (A0A8B8XSY7)
  1,2-di-(9Z-octadecenoyl)-sn-glycerol + ATP = 1,2-di-(9Z-octadecenoyl)-sn-glycero-3-phosphate + ADP + H(+) [RHEA:40327]
  a 1,2-diacyl-sn-glycerol + ATP = a 1,2-diacyl-sn-glycero-3-phosphate + ADP + H(+) [RHEA:10272]
Member: diacylglycerol kinase (ATP) (EC 2.7.1.107); ceramide kinase (EC 2.7.1.138); acylglycerol kinase (EC 2.7.1.94). Genes: AGK (A0A8B8YBB0)
  1,2-di-(9Z-octadecenoyl)-sn-glycerol + ATP = 1,2-di-(9Z-octadecenoyl)-sn-glycero-3-phosphate + ADP + H(+) [RHEA:40327]
  a 1,2-diacyl-sn-glycerol + ATP = a 1,2-diacyl-sn-glycero-3-phosphate + ADP + H(+) [RHEA:10272]
  an N-acylsphing-4-enine + ATP = an N-acylsphing-4-enine 1-phosphate + ADP + H(+) [RHEA:17929]
  a 2-acylglycerol + ATP = a 2-acyl-sn-glycerol 3-phosphate + ADP + H(+) [RHEA:39847]
  1-(9Z-octadecenoyl)-sn-glycerol + ATP = 1-(9Z-octadecenoyl)-sn-glycero-3-phosphate + ADP + H(+) [RHEA:41079]
  1-hexadecanoyl-sn-glycerol + ATP = 1-hexadecanoyl-sn-glycero-3-phosphate + ADP + H(+) [RHEA:43308]
  N-(hexanoyl)sphing-4-enine + ATP = N-hexanoylsphing-4-enine 1-phosphate + ADP + H(+) [RHEA:43312]
  2-(5Z,8Z,11Z,14Z-eicosatetraenoyl)-glycerol + ATP = 2-(5Z,8Z,11Z,14Z-eicosatetraenoyl)-sn-glycero-3-phosphate + ADP + H(+) [RHEA:43316]
  a monoacylglycerol + ATP = a monoacyl-sn-glycero-3-phosphate + ADP + H(+) [RHEA:19293]
  a 1-acyl-sn-glycerol + ATP = a 1-acyl-sn-glycero-3-phosphate + ADP + H(+) [RHEA:33747]
  1-(5Z,8Z,11Z,14Z-eicosatetraenoyl)-sn-glycerol + ATP = 1-(5Z,8Z,11Z,14Z-eicosatetraenoyl)-sn-glycero-3-phosphate + ADP + H(+) [RHEA:43328]
Member: diacylglycerol kinase (ATP) (EC 2.7.1.107). Genes: DGKZ (A0A8B8XZB7), DGKI (A0A8B8YD62)
  1,2-di-(9Z-octadecenoyl)-sn-glycerol + ATP = 1,2-di-(9Z-octadecenoyl)-sn-glycero-3-phosphate + ADP + H(+) [RHEA:40327]
  a 1,2-diacyl-sn-glycerol + ATP = a 1,2-diacyl-sn-glycero-3-phosphate + ADP + H(+) [RHEA:10272]
  1-octadecanoyl-2-(5Z,8Z,11Z,14Z-eicosatetraenoyl)-sn-glycerol + ATP = 1-octadecanoyl-2-(5Z,8Z,11Z,14Z-eicosatetraenoyl)-sn-glycero-3-phosphate + ADP + H(+) [RHEA:40323]
Member: diacylglycerol kinase (ATP) (EC 2.7.1.107). Genes: DGKI (A0A8B8YEK9)
  1,2-di-(9Z-octadecenoyl)-sn-glycerol + ATP = 1,2-di-(9Z-octadecenoyl)-sn-glycero-3-phosphate + ADP + H(+) [RHEA:40327]
  a 1,2-diacyl-sn-glycerol + ATP = a 1,2-diacyl-sn-glycero-3-phosphate + ADP + H(+) [RHEA:10272]
  1-octadecanoyl-2-(5Z,8Z,11Z,14Z-eicosatetraenoyl)-sn-glycerol + ATP = 1-octadecanoyl-2-(5Z,8Z,11Z,14Z-eicosatetraenoyl)-sn-glycero-3-phosphate + ADP + H(+) [RHEA:40323]
  1-octadecanoyl-2-(9Z,12Z)-octadecadienoyl-sn-glycerol + ATP = 1-octadecanoyl-2-(9Z,12Z-octadecadienoyl)-sn-glycero-3-phosphate + ADP + H(+) [RHEA:40339]
Member: diacylglycerol kinase (ATP) (EC 2.7.1.107); alkylglycerol kinase (EC 2.7.1.93). Genes: DGKQ (A0A8B8XFC9)
  1,2-di-(9Z-octadecenoyl)-sn-glycerol + ATP = 1,2-di-(9Z-octadecenoyl)-sn-glycero-3-phosphate + ADP + H(+) [RHEA:40327]
  a 1,2-diacyl-sn-glycerol + ATP = a 1,2-diacyl-sn-glycero-3-phosphate + ADP + H(+) [RHEA:10272]
  1-octadecanoyl-2-(5Z,8Z,11Z,14Z-eicosatetraenoyl)-sn-glycerol + ATP = 1-octadecanoyl-2-(5Z,8Z,11Z,14Z-eicosatetraenoyl)-sn-glycero-3-phosphate + ADP + H(+) [RHEA:40323]
  1-O-hexadecyl-sn-glycerol + ATP = 1-O-hexadecyl-sn-glycero-3-phosphate + ADP + H(+) [RHEA:41672]
  1-O-hexadecyl-2-acetyl-sn-glycerol + ATP = 1-O-hexadecyl-2-acetyl-sn-glycero-3-phosphate + ADP + H(+) [RHEA:41676]
  1-O-alkyl-2-acyl-sn-glycerol + ATP = 1-O-alkyl-2-acyl-sn-glycero-3-phosphate + ADP + H(+) [RHEA:44072]
  a 1-O-alkyl-sn-glycerol + ATP = a 1-O-alkyl-sn-glycero-3-phosphate + ADP + H(+) [RHEA:16937]
Member: diacylglycerol kinase (ATP) (EC 2.7.1.107); alkylglycerol kinase (EC 2.7.1.93). Genes: DGKQ (A0A8B8XKA1)
  1,2-di-(9Z-octadecenoyl)-sn-glycerol + ATP = 1,2-di-(9Z-octadecenoyl)-sn-glycero-3-phosphate + ADP + H(+) [RHEA:40327]
  a 1,2-diacyl-sn-glycerol + ATP = a 1,2-diacyl-sn-glycero-3-phosphate + ADP + H(+) [RHEA:10272]
  1-octadecanoyl-2-(5Z,8Z,11Z,14Z-eicosatetraenoyl)-sn-glycerol + ATP = 1-octadecanoyl-2-(5Z,8Z,11Z,14Z-eicosatetraenoyl)-sn-glycero-3-phosphate + ADP + H(+) [RHEA:40323]
  1-O-hexadecyl-sn-glycerol + ATP = 1-O-hexadecyl-sn-glycero-3-phosphate + ADP + H(+) [RHEA:41672]
  1-O-alkyl-2-acyl-sn-glycerol + ATP = 1-O-alkyl-2-acyl-sn-glycero-3-phosphate + ADP + H(+) [RHEA:44072]
  1-O-hexadecyl-2-acetyl-sn-glycerol + ATP = 1-O-hexadecyl-2-acetyl-sn-glycero-3-phosphate + ADP + H(+) [RHEA:41676]
  a 1-O-alkyl-sn-glycerol + ATP = a 1-O-alkyl-sn-glycero-3-phosphate + ADP + H(+) [RHEA:16937]
Member: diacylglycerol kinase (ATP) (EC 2.7.1.107); alkylglycerol kinase (EC 2.7.1.93). Genes: DGKZ (A0A8B8Y0F4)
  1,2-di-(9Z-octadecenoyl)-sn-glycerol + ATP = 1,2-di-(9Z-octadecenoyl)-sn-glycero-3-phosphate + ADP + H(+) [RHEA:40327]
  a 1,2-diacyl-sn-glycerol + ATP = a 1,2-diacyl-sn-glycero-3-phosphate + ADP + H(+) [RHEA:10272]
  1-octadecanoyl-2-(5Z,8Z,11Z,14Z-eicosatetraenoyl)-sn-glycerol + ATP = 1-octadecanoyl-2-(5Z,8Z,11Z,14Z-eicosatetraenoyl)-sn-glycero-3-phosphate + ADP + H(+) [RHEA:40323]
  1,2-didecanoyl-sn-glycerol + ATP = 1,2-didecanoyl-sn-glycero-3-phosphate + ADP + H(+) [RHEA:43428]
  a 1-O-alkyl-sn-glycerol + ATP = a 1-O-alkyl-sn-glycero-3-phosphate + ADP + H(+) [RHEA:16937]
  1-O-hexadecyl-2-acetyl-sn-glycerol + ATP = 1-O-hexadecyl-2-acetyl-sn-glycero-3-phosphate + ADP + H(+) [RHEA:41676]
  1-O-hexadecyl-sn-glycerol + ATP = 1-O-hexadecyl-sn-glycero-3-phosphate + ADP + H(+) [RHEA:41672]
  1-O-alkyl-2-acyl-sn-glycerol + ATP = 1-O-alkyl-2-acyl-sn-glycero-3-phosphate + ADP + H(+) [RHEA:44072]
  1-O-hexadecyl-2-(9Z-octadecenoyl)-sn-glycerol + ATP = 1-O-hexadecyl-2-(9Z-octadecenoyl)-sn-glycero-3-phosphate + ADP + H(+) [RHEA:40407]
  1-O-hexadecyl-2-(5Z,8Z,11Z,14Z-eicosatetraenoyl)-sn-glycerol + ATP = 1-O-hexadecyl-2-(5Z,8Z,11Z,14Z-eicosatetraenoyl)-sn-glycero-3-phosphate + ADP + H(+) [RHEA:40403]
  1-hexadecanoyl-2-(9Z-octadecenoyl)-sn-glycerol + ATP = 1-hexadecanoyl-2-(9Z-octadecenoyl)-sn-glycero-3-phosphate + ADP + H(+) [RHEA:43416]
  1-eicosanoyl-2-(5Z,8Z,11Z,14Z)-eicosatetraenoyl-sn-glycerol + ATP = 1-eicosanoyl-2-(5Z,8Z,11Z,14Z)-eicosatetraenoyl-sn-glycero-3-phosphate + ADP + H(+) [RHEA:40331]
  1,2-di-(5Z,8Z,11Z,14Z)-eicosatetraenoyl-sn-glycerol + ATP = 1,2-di-(5Z,8Z,11Z,14Z)-eicosatetraenoyl-sn-glycero-3-phosphate + ADP + H(+) [RHEA:40351]
  1-hexadecanoyl-2-(5Z,8Z,11Z,14Z-eicosatetraenoyl)-sn-glycerol + ATP = 1-hexadecanoyl-2-(5Z,8Z,11Z,14Z-eicosatetraenoyl)-sn-glycero-3-phosphate + ADP + H(+) [RHEA:40335]
  1-octadecanoyl-2-(9Z-octadecenoyl)-sn-glycerol + ATP = 1-octadecanoyl-2-(9Z-octadecenoyl)-sn-glycero-3-phosphate + ADP + H(+) [RHEA:43424]
  1-octadecanoyl-2-(4Z,7Z,10Z,13Z,16Z,19Z-docosahexaenoyl)-sn-glycerol + ATP = 1-octadecanoyl-2-(4Z,7Z,10Z,13Z,16Z,19Z-docosahexaenoyl)-sn-glycero-3-phosphate + ADP + H(+) [RHEA:40359]
  1,2-ditetradecanoyl-sn-glycerol + ATP = 1,2-ditetradecanoyl-sn-glycero-3-phosphate + ADP + H(+) [RHEA:43444]
  1-(9Z-octadecenoyl)-2-hexadecanoyl-sn-glycerol + ATP = 1-(9Z)-octadecenoyl-2-hexadecanoyl-sn-glycero-3-phosphate + ADP + H(+) [RHEA:43420]
Member: diacylglycerol kinase (ATP) (EC 2.7.1.107). Genes: DGKB (A0A8B8Y8H7), DGKG (A0A8C0CVY3)
  1,2-di-(9Z-octadecenoyl)-sn-glycerol + ATP = 1,2-di-(9Z-octadecenoyl)-sn-glycero-3-phosphate + ADP + H(+) [RHEA:40327]
  a 1,2-diacyl-sn-glycerol + ATP = a 1,2-diacyl-sn-glycero-3-phosphate + ADP + H(+) [RHEA:10272]
  1-octadecanoyl-2-(5Z,8Z,11Z,14Z-eicosatetraenoyl)-sn-glycerol + ATP = 1-octadecanoyl-2-(5Z,8Z,11Z,14Z-eicosatetraenoyl)-sn-glycero-3-phosphate + ADP + H(+) [RHEA:40323]
  1,2-didecanoyl-sn-glycerol + ATP = 1,2-didecanoyl-sn-glycero-3-phosphate + ADP + H(+) [RHEA:43428]
  1-octadecanoyl-2-(9Z,12Z)-octadecadienoyl-sn-glycerol + ATP = 1-octadecanoyl-2-(9Z,12Z-octadecadienoyl)-sn-glycero-3-phosphate + ADP + H(+) [RHEA:40339]
Member: diacylglycerol kinase (ATP) (EC 2.7.1.107); alkylglycerol kinase (EC 2.7.1.93). Genes: DGKA (A0A8B8YTS6)
  1,2-di-(9Z-octadecenoyl)-sn-glycerol + ATP = 1,2-di-(9Z-octadecenoyl)-sn-glycero-3-phosphate + ADP + H(+) [RHEA:40327]
  a 1,2-diacyl-sn-glycerol + ATP = a 1,2-diacyl-sn-glycero-3-phosphate + ADP + H(+) [RHEA:10272]
  1-octadecanoyl-2-(5Z,8Z,11Z,14Z-eicosatetraenoyl)-sn-glycerol + ATP = 1-octadecanoyl-2-(5Z,8Z,11Z,14Z-eicosatetraenoyl)-sn-glycero-3-phosphate + ADP + H(+) [RHEA:40323]
  1,2-didecanoyl-sn-glycerol + ATP = 1,2-didecanoyl-sn-glycero-3-phosphate + ADP + H(+) [RHEA:43428]
  1-O-hexadecyl-sn-glycerol + ATP = 1-O-hexadecyl-sn-glycero-3-phosphate + ADP + H(+) [RHEA:41672]
  1-O-hexadecyl-2-acetyl-sn-glycerol + ATP = 1-O-hexadecyl-2-acetyl-sn-glycero-3-phosphate + ADP + H(+) [RHEA:41676]
  a 1-O-alkyl-sn-glycerol + ATP = a 1-O-alkyl-sn-glycero-3-phosphate + ADP + H(+) [RHEA:16937]
  1-O-alkyl-2-acyl-sn-glycerol + ATP = 1-O-alkyl-2-acyl-sn-glycero-3-phosphate + ADP + H(+) [RHEA:44072]
  1-O-hexadecyl-2-(9Z-octadecenoyl)-sn-glycerol + ATP = 1-O-hexadecyl-2-(9Z-octadecenoyl)-sn-glycero-3-phosphate + ADP + H(+) [RHEA:40407]
  1-O-hexadecyl-2-(5Z,8Z,11Z,14Z-eicosatetraenoyl)-sn-glycerol + ATP = 1-O-hexadecyl-2-(5Z,8Z,11Z,14Z-eicosatetraenoyl)-sn-glycero-3-phosphate + ADP + H(+) [RHEA:40403]
  1-hexadecanoyl-2-(9Z-octadecenoyl)-sn-glycerol + ATP = 1-hexadecanoyl-2-(9Z-octadecenoyl)-sn-glycero-3-phosphate + ADP + H(+) [RHEA:43416]
  2-(9Z-octadecenoyl)-glycerol + ATP = 2-(9Z-octadecenoyl)-sn-glycero-3-phosphate + ADP + H(+) [RHEA:63328]
  1,2-dihexadecanoyl-sn-glycerol + ATP = 1,2-dihexadecanoyl-sn-glycero-3-phosphate + ADP + H(+) [RHEA:63324]
Member: diacylglycerol kinase (ATP) (EC 2.7.1.107); alkylglycerol kinase (EC 2.7.1.93). Genes: DGKA (A0A8B8YMN4)
  1,2-di-(9Z-octadecenoyl)-sn-glycerol + ATP = 1,2-di-(9Z-octadecenoyl)-sn-glycero-3-phosphate + ADP + H(+) [RHEA:40327]
  a 1,2-diacyl-sn-glycerol + ATP = a 1,2-diacyl-sn-glycero-3-phosphate + ADP + H(+) [RHEA:10272]
  1-octadecanoyl-2-(5Z,8Z,11Z,14Z-eicosatetraenoyl)-sn-glycerol + ATP = 1-octadecanoyl-2-(5Z,8Z,11Z,14Z-eicosatetraenoyl)-sn-glycero-3-phosphate + ADP + H(+) [RHEA:40323]
  1,2-didecanoyl-sn-glycerol + ATP = 1,2-didecanoyl-sn-glycero-3-phosphate + ADP + H(+) [RHEA:43428]
  1-O-hexadecyl-2-acetyl-sn-glycerol + ATP = 1-O-hexadecyl-2-acetyl-sn-glycero-3-phosphate + ADP + H(+) [RHEA:41676]
  1-O-hexadecyl-sn-glycerol + ATP = 1-O-hexadecyl-sn-glycero-3-phosphate + ADP + H(+) [RHEA:41672]
  1-O-alkyl-2-acyl-sn-glycerol + ATP = 1-O-alkyl-2-acyl-sn-glycero-3-phosphate + ADP + H(+) [RHEA:44072]
  a 1-O-alkyl-sn-glycerol + ATP = a 1-O-alkyl-sn-glycero-3-phosphate + ADP + H(+) [RHEA:16937]
  1-O-hexadecyl-2-(5Z,8Z,11Z,14Z-eicosatetraenoyl)-sn-glycerol + ATP = 1-O-hexadecyl-2-(5Z,8Z,11Z,14Z-eicosatetraenoyl)-sn-glycero-3-phosphate + ADP + H(+) [RHEA:40403]
  1-hexadecanoyl-2-(9Z-octadecenoyl)-sn-glycerol + ATP = 1-hexadecanoyl-2-(9Z-octadecenoyl)-sn-glycero-3-phosphate + ADP + H(+) [RHEA:43416]
  1-O-hexadecyl-2-(9Z-octadecenoyl)-sn-glycerol + ATP = 1-O-hexadecyl-2-(9Z-octadecenoyl)-sn-glycero-3-phosphate + ADP + H(+) [RHEA:40407]
  2-(9Z-octadecenoyl)-glycerol + ATP = 2-(9Z-octadecenoyl)-sn-glycero-3-phosphate + ADP + H(+) [RHEA:63328]
  1,2-dihexadecanoyl-sn-glycerol + ATP = 1,2-dihexadecanoyl-sn-glycero-3-phosphate + ADP + H(+) [RHEA:63324]
Member: diacylglycerol kinase (ATP) (EC 2.7.1.107); alkylglycerol kinase (EC 2.7.1.93). Genes: DGKZ (A0A8B8Y0N3)
  1,2-di-(9Z-octadecenoyl)-sn-glycerol + ATP = 1,2-di-(9Z-octadecenoyl)-sn-glycero-3-phosphate + ADP + H(+) [RHEA:40327]
  a 1,2-diacyl-sn-glycerol + ATP = a 1,2-diacyl-sn-glycero-3-phosphate + ADP + H(+) [RHEA:10272]
  1-octadecanoyl-2-(5Z,8Z,11Z,14Z-eicosatetraenoyl)-sn-glycerol + ATP = 1-octadecanoyl-2-(5Z,8Z,11Z,14Z-eicosatetraenoyl)-sn-glycero-3-phosphate + ADP + H(+) [RHEA:40323]
  1,2-didecanoyl-sn-glycerol + ATP = 1,2-didecanoyl-sn-glycero-3-phosphate + ADP + H(+) [RHEA:43428]
  1-O-alkyl-2-acyl-sn-glycerol + ATP = 1-O-alkyl-2-acyl-sn-glycero-3-phosphate + ADP + H(+) [RHEA:44072]
  a 1-O-alkyl-sn-glycerol + ATP = a 1-O-alkyl-sn-glycero-3-phosphate + ADP + H(+) [RHEA:16937]
  1-O-hexadecyl-sn-glycerol + ATP = 1-O-hexadecyl-sn-glycero-3-phosphate + ADP + H(+) [RHEA:41672]
  1-O-hexadecyl-2-acetyl-sn-glycerol + ATP = 1-O-hexadecyl-2-acetyl-sn-glycero-3-phosphate + ADP + H(+) [RHEA:41676]
  1-O-hexadecyl-2-(9Z-octadecenoyl)-sn-glycerol + ATP = 1-O-hexadecyl-2-(9Z-octadecenoyl)-sn-glycero-3-phosphate + ADP + H(+) [RHEA:40407]
  1-O-hexadecyl-2-(5Z,8Z,11Z,14Z-eicosatetraenoyl)-sn-glycerol + ATP = 1-O-hexadecyl-2-(5Z,8Z,11Z,14Z-eicosatetraenoyl)-sn-glycero-3-phosphate + ADP + H(+) [RHEA:40403]
  1-hexadecanoyl-2-(9Z-octadecenoyl)-sn-glycerol + ATP = 1-hexadecanoyl-2-(9Z-octadecenoyl)-sn-glycero-3-phosphate + ADP + H(+) [RHEA:43416]
  1-hexadecanoyl-2-(5Z,8Z,11Z,14Z-eicosatetraenoyl)-sn-glycerol + ATP = 1-hexadecanoyl-2-(5Z,8Z,11Z,14Z-eicosatetraenoyl)-sn-glycero-3-phosphate + ADP + H(+) [RHEA:40335]
  1,2-di-(5Z,8Z,11Z,14Z)-eicosatetraenoyl-sn-glycerol + ATP = 1,2-di-(5Z,8Z,11Z,14Z)-eicosatetraenoyl-sn-glycero-3-phosphate + ADP + H(+) [RHEA:40351]
  1-eicosanoyl-2-(5Z,8Z,11Z,14Z)-eicosatetraenoyl-sn-glycerol + ATP = 1-eicosanoyl-2-(5Z,8Z,11Z,14Z)-eicosatetraenoyl-sn-glycero-3-phosphate + ADP + H(+) [RHEA:40331]
  1-octadecanoyl-2-(4Z,7Z,10Z,13Z,16Z,19Z-docosahexaenoyl)-sn-glycerol + ATP = 1-octadecanoyl-2-(4Z,7Z,10Z,13Z,16Z,19Z-docosahexaenoyl)-sn-glycero-3-phosphate + ADP + H(+) [RHEA:40359]
  1-octadecanoyl-2-(9Z-octadecenoyl)-sn-glycerol + ATP = 1-octadecanoyl-2-(9Z-octadecenoyl)-sn-glycero-3-phosphate + ADP + H(+) [RHEA:43424]
  1-(9Z-octadecenoyl)-2-hexadecanoyl-sn-glycerol + ATP = 1-(9Z)-octadecenoyl-2-hexadecanoyl-sn-glycero-3-phosphate + ADP + H(+) [RHEA:43420]
  1,2-ditetradecanoyl-sn-glycerol + ATP = 1,2-ditetradecanoyl-sn-glycero-3-phosphate + ADP + H(+) [RHEA:43444]
Member: diacylglycerol kinase (ATP) (EC 2.7.1.107); alkylglycerol kinase (EC 2.7.1.93). Genes: DGKZ (A0A8B8Y0L8)
  1,2-di-(9Z-octadecenoyl)-sn-glycerol + ATP = 1,2-di-(9Z-octadecenoyl)-sn-glycero-3-phosphate + ADP + H(+) [RHEA:40327]
  a 1,2-diacyl-sn-glycerol + ATP = a 1,2-diacyl-sn-glycero-3-phosphate + ADP + H(+) [RHEA:10272]
  1-octadecanoyl-2-(5Z,8Z,11Z,14Z-eicosatetraenoyl)-sn-glycerol + ATP = 1-octadecanoyl-2-(5Z,8Z,11Z,14Z-eicosatetraenoyl)-sn-glycero-3-phosphate + ADP + H(+) [RHEA:40323]
  1,2-didecanoyl-sn-glycerol + ATP = 1,2-didecanoyl-sn-glycero-3-phosphate + ADP + H(+) [RHEA:43428]
  1-O-alkyl-2-acyl-sn-glycerol + ATP = 1-O-alkyl-2-acyl-sn-glycero-3-phosphate + ADP + H(+) [RHEA:44072]
  1-O-hexadecyl-2-acetyl-sn-glycerol + ATP = 1-O-hexadecyl-2-acetyl-sn-glycero-3-phosphate + ADP + H(+) [RHEA:41676]
  a 1-O-alkyl-sn-glycerol + ATP = a 1-O-alkyl-sn-glycero-3-phosphate + ADP + H(+) [RHEA:16937]
  1-O-hexadecyl-sn-glycerol + ATP = 1-O-hexadecyl-sn-glycero-3-phosphate + ADP + H(+) [RHEA:41672]
  1-O-hexadecyl-2-(5Z,8Z,11Z,14Z-eicosatetraenoyl)-sn-glycerol + ATP = 1-O-hexadecyl-2-(5Z,8Z,11Z,14Z-eicosatetraenoyl)-sn-glycero-3-phosphate + ADP + H(+) [RHEA:40403]
  1-hexadecanoyl-2-(9Z-octadecenoyl)-sn-glycerol + ATP = 1-hexadecanoyl-2-(9Z-octadecenoyl)-sn-glycero-3-phosphate + ADP + H(+) [RHEA:43416]
  1-O-hexadecyl-2-(9Z-octadecenoyl)-sn-glycerol + ATP = 1-O-hexadecyl-2-(9Z-octadecenoyl)-sn-glycero-3-phosphate + ADP + H(+) [RHEA:40407]
  1-hexadecanoyl-2-(5Z,8Z,11Z,14Z-eicosatetraenoyl)-sn-glycerol + ATP = 1-hexadecanoyl-2-(5Z,8Z,11Z,14Z-eicosatetraenoyl)-sn-glycero-3-phosphate + ADP + H(+) [RHEA:40335]
  1-eicosanoyl-2-(5Z,8Z,11Z,14Z)-eicosatetraenoyl-sn-glycerol + ATP = 1-eicosanoyl-2-(5Z,8Z,11Z,14Z)-eicosatetraenoyl-sn-glycero-3-phosphate + ADP + H(+) [RHEA:40331]
  1,2-di-(5Z,8Z,11Z,14Z)-eicosatetraenoyl-sn-glycerol + ATP = 1,2-di-(5Z,8Z,11Z,14Z)-eicosatetraenoyl-sn-glycero-3-phosphate + ADP + H(+) [RHEA:40351]
  1-octadecanoyl-2-(9Z-octadecenoyl)-sn-glycerol + ATP = 1-octadecanoyl-2-(9Z-octadecenoyl)-sn-glycero-3-phosphate + ADP + H(+) [RHEA:43424]
  1-(9Z-octadecenoyl)-2-hexadecanoyl-sn-glycerol + ATP = 1-(9Z)-octadecenoyl-2-hexadecanoyl-sn-glycero-3-phosphate + ADP + H(+) [RHEA:43420]
  1-octadecanoyl-2-(4Z,7Z,10Z,13Z,16Z,19Z-docosahexaenoyl)-sn-glycerol + ATP = 1-octadecanoyl-2-(4Z,7Z,10Z,13Z,16Z,19Z-docosahexaenoyl)-sn-glycero-3-phosphate + ADP + H(+) [RHEA:40359]
  1,2-ditetradecanoyl-sn-glycerol + ATP = 1,2-ditetradecanoyl-sn-glycero-3-phosphate + ADP + H(+) [RHEA:43444]
Member: diacylglycerol kinase (ATP) (EC 2.7.1.107). Genes: DGKE (A0A8B8WA94)
  1,2-di-(9Z-octadecenoyl)-sn-glycerol + ATP = 1,2-di-(9Z-octadecenoyl)-sn-glycero-3-phosphate + ADP + H(+) [RHEA:40327]
  a 1,2-diacyl-sn-glycerol + ATP = a 1,2-diacyl-sn-glycero-3-phosphate + ADP + H(+) [RHEA:10272]
  1-octadecanoyl-2-(9Z,12Z)-octadecadienoyl-sn-glycerol + ATP = 1-octadecanoyl-2-(9Z,12Z-octadecadienoyl)-sn-glycero-3-phosphate + ADP + H(+) [RHEA:40339]
  1-eicosanoyl-2-(5Z,8Z,11Z,14Z)-eicosatetraenoyl-sn-glycerol + ATP = 1-eicosanoyl-2-(5Z,8Z,11Z,14Z)-eicosatetraenoyl-sn-glycero-3-phosphate + ADP + H(+) [RHEA:40331]
  1-hexadecanoyl-2-(5Z,8Z,11Z,14Z-eicosatetraenoyl)-sn-glycerol + ATP = 1-hexadecanoyl-2-(5Z,8Z,11Z,14Z-eicosatetraenoyl)-sn-glycero-3-phosphate + ADP + H(+) [RHEA:40335]
  1,2-di-(5Z,8Z,11Z,14Z)-eicosatetraenoyl-sn-glycerol + ATP = 1,2-di-(5Z,8Z,11Z,14Z)-eicosatetraenoyl-sn-glycero-3-phosphate + ADP + H(+) [RHEA:40351]
  1,2-di-(9Z,12Z-octadecadienoyl)-sn-glycerol + ATP = 1,2-di-(9Z,12Z-octadecadienoyl)-sn-glycero-3-phosphate + ADP + H(+) [RHEA:40355]
